Organism: Fragaria vesca
Source: MapMan bin assignment (PLAZA 5.0)

Genes assigned to this bin (1):
- FvH4_1g00660

MapMan bin: Cytoskeleton organisation > microtubular network > microtubule Tubulin heterodimer formation > Augmin gamma-Tubulin Ring Complex recruiting complex > component AUG8
Identifier: 20.1.2.2.8
Parent bin: Cytoskeleton organisation > microtubular network > microtubule Tubulin heterodimer formation > Augmin gamma-Tubulin Ring Complex recruiting complex
